Organism: Photorhabdus hindustanensis. Proteins placed by automatic annotation (unreviewed entries).

Member: glycine hydroxymethyltransferase (EC 2.1.2.1). Genes: glyA (C6H66_22600, A0A2S8PUU4)
  (6R)-5,10-methylene-5,6,7,8-tetrahydrofolate + glycine + H2O = (6S)-5,6,7,8-tetrahydrofolate + L-serine [RHEA:15481]
Member: methylenetetrahydrofolate reductase (NADH) (EC 1.5.1.54); methylenetetrahydrofolate reductase [NAD(P)H] (EC 1.5.1.20). Genes: metF (C6H66_14240, A0A2S8PZW8)
  (6S)-5-methyl-5,6,7,8-tetrahydrofolate + NAD(+) = (6R)-5,10-methylene-5,6,7,8-tetrahydrofolate + NADH + H(+) [RHEA:19821]
Member: methylenetetrahydrofolate dehydrogenase (NADP(+)) (EC 1.5.1.5); methenyltetrahydrofolate cyclohydrolase (EC 3.5.4.9). Genes: folD (C6H66_01270, A0A0A0CPA2)
  (6R)-5,10-methylene-5,6,7,8-tetrahydrofolate + NADP(+) = (6R)-5,10-methenyltetrahydrofolate + NADPH [RHEA:22812]
  (6R)-5,10-methenyltetrahydrofolate + H2O = (6R)-10-formyltetrahydrofolate + H(+) [RHEA:23700]

Pathway: tetrahydrofolate interconversion (one-carbon metabolism) in Photorhabdus hindustanensis.
